Organism: Prasinoderma coloniale
Source: MapMan bin assignment (PLAZA 5.0)

Genes assigned to this bin (1):
- PRCOL_00006040

MapMan bin: RNA processing > organelle machinery > post-transcriptional gene expression regulation > plastidial transcript stability factor (HCF107)
Identifier: 16.11.5.5
Parent bin: RNA processing > organelle machinery > post-transcriptional gene expression regulation
